Homeobox protein Nkx-2.5 (Homeobox protein vnd, vnd, UniProt Q9W5F0)

Organism: Drosophila melanogaster

Function:
Probable transcriptional regulator involved in the regulation of the proneural AS-C genes and the neurogenic genes of the enhancer of split complex. Could specifically activate proneural genes in the ventral-most neuroectoderm.

Regulation:
Serum response factor activates (+) [Serum response factor:Transcription factor GATA-4:Homeobox protein Nkx-2.5]
Transcription factor GATA-4 activates (+) [Serum response factor:Transcription factor GATA-4:Homeobox protein Nkx-2.5]
Homeobox protein Nkx-2.5 activates (+) [Serum response factor:Transcription factor GATA-4:Homeobox protein Nkx-2.5]
[Serum response factor:Transcription factor GATA-4:Homeobox protein Nkx-2.5] activates (+) [Serum response factor:Transcription factor GATA-4:Homeobox protein Nkx-2.5]